Organism: Steroidobacter denitrificans. Proteins placed by automatic annotation (unreviewed entries).

Member: 6-carboxytetrahydropterin synthase (EC 4.1.2.50). Genes: ACG33_02880 (A0A127F919)
  7,8-dihydroneopterin 3'-triphosphate + H2O = 6-carboxy-5,6,7,8-tetrahydropterin + triphosphate + acetaldehyde + 2 H(+) [RHEA:27966]
Member: 7-carboxy-7-deazaguanine synthase (EC 4.3.99.3). Genes: queE (ACG33_08570, A0A127FC33)
  6-carboxy-5,6,7,8-tetrahydropterin + H(+) = 7-carboxy-7-carbaguanine + NH4(+) [RHEA:27974]
Member: 7-cyano-7-deazaguanine synthase (EC 6.3.4.20). Genes: queC (ACG33_08565, A0A127FC36)
  7-carboxy-7-carbaguanine + NH4(+) + 2 ATP = 7-cyano-7-carbaguanine + 2 AMP + 2 diphosphate + 2 H(+) [RHEA:27982]

Pathway: 7-cyano-7-deazaguanine biosynthesis (purine metabolism) in Steroidobacter denitrificans.
